Glycosylphosphatidylinositol-anchor biosynthesis in Candidozyma duobushaemuli

Class: Glycolipid biosynthesis. Proteins placed by automatic annotation (unreviewed entries).

Other members. Genes: CXQ87_002114 (A0A2V1A841), CXQ87_003485 (A0A2V1AC95), CXQ87_004320 (A0A2V1AEK7), CXQ87_004814 (A0A2V1AEL8), CXQ87_004337 (A0A2V1AGF1), CXQ87_004513 (A0A2V1AGV6), CXQ87_000284 (A0A2V1AHD0), CXQ87_004647 (A0A2V1AHM5), CXQ87_000156 (A0A2V1AHU4), CXQ87_004987 (A0A2V1AIH9), CXQ87_000693 (A0A2V1AJ73), CXQ87_001128 (A0A2V1AJG1), CXQ87_001395 (A0A2V1AJH2), CXQ87_000891 (A0A2V1AM15)
